# Folate transport and metabolism - Rhodanobacter glycinis
KEGG pathway rgl04981
Organism: Rhodanobacter glycinis (Prokaryotes > Bacteria > other Gammaproteobacteria > Rhodanobacter)
The steps and any description are KEGG's general ones. This genome's genes are matched to them by orthology.
Only part of this genome's gene assignments is listed here.
Class: Organismal Systems > Digestive system

Genes:
* CS053_04550: dihydrofolate reductase [K00287; EC 1.5.1.3]
* metH (CS053_08055): methionine synthase [K00548; EC 2.1.1.13]
* CS053_04540: thymidylate synthase [K00560; EC 2.1.1.45]
* CS053_14505: aminotransferase class I/II-fold pyridoxal phosphate-dependent enzyme [K00600; EC 2.1.2.1]
